Pathway: Terpenoid backbone biosynthesis - Vitreoscilla massiliensis
KEGG pathway vms00900
Organism: Vitreoscilla massiliensis (Prokaryotes > Bacteria > Betaproteobacteria > Vitreoscilla)
Projected from a reference pathway through KEGG orthologs, so not all of it need apply to this organism.
Only part of this genome's gene assignments is listed here.
Class: Metabolism > Metabolism of terpenoids and polyketides

[C5 isoprenoid biosynthesis, non-mevalonate pathway (module M00096, partly present)]
1) D-Glyceraldehyde 3-phosphate + Pyruvate <=> 1-Deoxy-D-xylulose 5-phosphate. Pyruvate + D-Glyceraldehyde 3-phosphate <=> 1-Deoxy-D-xylulose 5-phosphate + CO2 (R05636, EC 2.2.1.7). Catalysed by 1-deoxy-D-xylulose-5-phosphate synthase: dxs (LVJ82_07810).
2) 1-Deoxy-D-xylulose 5-phosphate => 2-C-Methyl-D-erythritol 4-phosphate. 2-C-Methyl-D-erythritol 4-phosphate + NADP+ <=> 1-Deoxy-D-xylulose 5-phosphate + NADPH + H+ (R05688, EC 1.1.1.267). Catalysed by 1-deoxy-D-xylulose-5-phosphate reductoisomerase: ispC (LVJ82_06740).
3) 2-C-Methyl-D-erythritol 4-phosphate => 4-(Cytidine 5'-diphospho)-2-C-methyl-D-erythritol. 2-C-Methyl-D-erythritol 4-phosphate + CTP <=> 4-(Cytidine 5'-diphospho)-2-C-methyl-D-erythritol + Diphosphate (R05633, EC 2.7.7.60). Catalysed by 2-C-methyl-D-erythritol 4-phosphate cytidylyltransferase: ispD (LVJ82_12230).
4) 4-(Cytidine 5'-diphospho)-2-C-methyl-D-erythritol => 2-Phospho-4-(cytidine 5'-diphospho)-2-C-methyl-D-erythritol. 4-(Cytidine 5'-diphospho)-2-C-methyl-D-erythritol + ATP <=> 2-Phospho-4-(cytidine 5'-diphospho)-2-C-methyl-D-erythritol + ADP (R05634, EC 2.7.1.148). Catalysed by 4-diphosphocytidyl-2-C-methyl-D-erythritol kinase: ispE (LVJ82_11080).
5) 2-Phospho-4-(cytidine 5'-diphospho)-2-C-methyl-D-erythritol => 2-C-Methyl-D-erythritol 2,4-cyclodiphosphate. 2-Phospho-4-(cytidine 5'-diphospho)-2-C-methyl-D-erythritol <=> 2-C-Methyl-D-erythritol 2,4-cyclodiphosphate + CMP (R05637, EC 4.6.1.12). Catalysed by 2-C-methyl-D-erythritol 2,4-cyclodiphosphate synthase: ispF (LVJ82_12235).
6) 2-C-Methyl-D-erythritol 2,4-cyclodiphosphate => 1-Hydroxy-2-methyl-2-butenyl 4-diphosphate. 2-C-Methyl-D-erythritol 2,4-cyclodiphosphate + 2 Reduced ferredoxin <=> 1-Hydroxy-2-methyl-2-butenyl 4-diphosphate + H2O + 2 Oxidized ferredoxin (R08689, EC 1.17.7.1). Catalysed by (E)-4-hydroxy-3-methylbut-2-enyl-diphosphate synthase: ispG (LVJ82_12185). Alternatively: 1-Hydroxy-2-methyl-2-butenyl 4-diphosphate + H2O + Oxidized flavodoxin <=> 2-C-Methyl-D-erythritol 2,4-cyclodiphosphate + Reduced flavodoxin (R10859, EC 1.17.7.3). Catalysed by (E)-4-hydroxy-3-methylbut-2-enyl-diphosphate synthase: ispG.
7) 1-Hydroxy-2-methyl-2-butenyl 4-diphosphate => Isopentenyl diphosphate. 1-Hydroxy-2-methyl-2-butenyl 4-diphosphate + 2 Reduced ferredoxin + 2 H+ <=> Isopentenyl diphosphate + 2 Oxidized ferredoxin + H2O (R05884, EC 1.17.7.4). Catalysed by 4-hydroxy-3-methylbut-2-en-1-yl diphosphate reductase: ispH (LVJ82_11965).
8) Isopentenyl diphosphate <=> Dimethylallyl diphosphate. Reaction R01123.

[C10-C20 isoprenoid biosynthesis, bacteria (module M00364, partly present)]
1) Dimethylallyl diphosphate + Isopentenyl diphosphate => Geranyl diphosphate. Dimethylallyl diphosphate + Isopentenyl diphosphate <=> Diphosphate + Geranyl diphosphate (R01658, EC 2.5.1.1). Catalysed by farnesyl diphosphate synthase: LVJ82_09430.
2) Geranyl diphosphate + Isopentenyl diphosphate => trans,trans-Farnesyl diphosphate. Geranyl diphosphate + Isopentenyl diphosphate <=> Diphosphate + trans,trans-Farnesyl diphosphate (R02003, EC 2.5.1.10). Catalysed by farnesyl diphosphate synthase: LVJ82_09430.
3) trans,trans-Farnesyl diphosphate + Isopentenyl diphosphate => Geranylgeranyl diphosphate. Reaction R02061.

[Further reactions]
Acetyl-CoA <=> Acetoacetyl-CoA. 2 Acetyl-CoA <=> CoA + Acetoacetyl-CoA (R00238, EC 2.3.1.9). Catalysed by acetyl-CoA C-acetyltransferase: LVJ82_11390, LVJ82_16430.
trans-Anhydromevalonate 5-phosphate => Isopentenyl phosphate. trans-Anhydromevalonate 5-phosphate <=> Isopentenyl phosphate + CO2 (R12895, EC 4.1.1.126). Catalysed by flavin prenyltransferase: LVJ82_01465.
1-Hydroxy-2-methyl-2-butenyl 4-diphosphate => Dimethylallyl diphosphate. Dimethylallyl diphosphate + 2 Oxidized ferredoxin + H2O <=> 1-Hydroxy-2-methyl-2-butenyl 4-diphosphate + 2 Reduced ferredoxin + 2 H+ (R08210, EC 1.17.7.4). Catalysed by 4-hydroxy-3-methylbut-2-en-1-yl diphosphate reductase: ispH.
trans,trans-Farnesyl diphosphate => di-trans,poly-cis-Undecaprenyl diphosphate. trans,trans-Farnesyl diphosphate + 8 Isopentenyl diphosphate <=> di-trans,poly-cis-Undecaprenyl diphosphate + 8 Diphosphate (R06447, EC 2.5.1.31). Catalysed by undecaprenyl diphosphate synthase: uppS (LVJ82_06750).
trans,trans-Farnesyl diphosphate => all-trans-Octaprenyl diphosphate. trans,trans-Farnesyl diphosphate + 5 Isopentenyl diphosphate <=> all-trans-Octaprenyl diphosphate + 5 Diphosphate (R09248, EC 2.5.1.90). Catalysed by octaprenyl-diphosphate synthase: LVJ82_12650.
S-Farnesyl protein => Protein C-terminal S-farnesyl-L-cysteine. S-Farnesyl protein + H2O <=> Protein C-terminal S-farnesyl-L-cysteine + Peptide (R09845, EC 3.4.24.84). Catalysed by STE24 endopeptidase: LVJ82_12730.
